A KEGG organism pathway
Organism: Cercospora beticola (Eukaryotes > Fungi > Ascomycetes > Dothideomycetes)
The steps and any description are KEGG's general ones. This genome's genes are matched to them by orthology.

Reactions:
* Acetyl phosphate <=> Acetate. ATP + Acetate <=> ADP + Acetyl phosphate (R00315, EC 2.7.2.1). Catalysed by acetate kinase: CB0940_08424.
* L-Cysteine => 3-Sulfino-L-alanine. L-Cysteine + Oxygen <=> 3-Sulfino-L-alanine (R00893, EC 1.13.11.20). Catalysed by cysteine dioxygenase: CB0940_00252.
* L-Cysteate => Taurine. L-Cysteate <=> Taurine + CO2 (R01682, EC 4.1.1.15). Catalysed by glutamate decarboxylase: CB0940_02152, CB0940_02419.
* L-Glutamate => 2-Oxoglutarate. L-Glutamate + NAD+ + H2O <=> 2-Oxoglutarate + Ammonia + NADH + H+ (R00243, EC 1.4.1.2). Catalysed by glutamate dehydrogenase: CB0940_10202.
* Taurine => 5-L-Glutamyl-taurine. (5-L-Glutamyl)-peptide + Taurine <=> Peptide + 5-L-Glutamyl-taurine (R01687, EC 2.3.2.2). Catalysed by gamma-glutamyltranspeptidase / glutathione hydrolase: CB0940_11499, CB0940_11640.
* 3-Sulfino-L-alanine => Hypotaurine. 3-Sulfino-L-alanine <=> Hypotaurine + CO2 (R02466, EC 4.1.1.15). Catalysed by glutamate decarboxylase: CB0940_02152, CB0940_02419.
* Hypotaurine => Taurine. Hypotaurine + NADPH + H+ + Oxygen <=> Taurine + NADP+ + H2O (R12959, EC 1.8.1.-). Catalysed by dimethylaniline monooxygenase (N-oxide forming) / hypotaurine monooxygenase: CB0940_08455.

This pathway is Taurine and hypotaurine metabolism - Cercospora beticola.
KEGG pathway cbet00430
Class: Metabolism > Metabolism of other amino acids
